MapMan bin: External stimuli response > light > UV-B light
Species: Beta vulgaris
Database: MapMan bin assignment (PLAZA 5.0)
Identifier: 26.1.3
Parent bin: External stimuli response > light
Child terms with annotated genes: External stimuli response > light > UV-B light > transcriptional regulator (HY5) (1)

External stimuli response > light > UV-B light > transcriptional regulator (HY5) (1):
EL10Ac2g02610
